Oxidative Phosphorylation in Marinobacter lipolyticus SM19
Subsystem of EMBL GEMs Marinobacter lipolyticus SM19, a genome-scale metabolic model of Marinobacter lipolyticus SM19. It holds 30 reactions and 57 genes.
The model file names no subsystems; reactions are grouped by the subsystem or pathway that their identifiers have in BiGG, VMH, KEGG or MetaCyc, so a group may be only a fragment of its pathway.

1. ATP synthase (four protons for one ATP) (periplasm) (ATPS4rpp), EC 3.6.3.14
   ADP [cytosol] + Phosphate [cytosol] + 4 H+ [periplasm] => ATP [cytosol] + 3 H+ [cytosol] + H2O [cytosol]
   Genes: WP_012138082.1 and WP_012138083.1 and WP_012138084.1 and WP_012138085.1 and WP_012138086.1 and WP_012138088.1 and WP_012138089.1 and WP_036191256.1

2. Cytochrome oxidase bd (ubiquinol-8: 2 protons) (periplasm) (CYTBDpp)
   2 H+ [cytosol] + 0.5 O2 [cytosol] + Ubiquinol-8 [cytosol] => H2O [cytosol] + Ubiquinone-8 [cytosol] + 2 H+ [periplasm]
   Genes: WP_012137512.1 and WP_012137513.1

3. Formate dehydrogenase (quinone-8: 2 protons) (FDH2), EC 1.2.2.1
   Formate [cytosol] + 3 H+ [cytosol] + Ubiquinone-8 [cytosol] => CO2 [cytosol] + Ubiquinol-8 [cytosol] + 2 H+ [extracellular space]
   Genes: WP_012139282.1

4. Glycerol-3-phosphate dehydrogenase (ubiquinone-8) (G3PD5)
   Glycerol 3-phosphate + Ubiquinone-8 => Dihydroxyacetone phosphate + Ubiquinol-8  (cytosol)
   Genes: WP_012137819.1 or WP_012138378.1

5. Glycerol-3-phosphate dehydrogenase (menaquinone-8) (G3PD6)
   Glycerol 3-phosphate + Menaquinone 8 => Dihydroxyacetone phosphate + Menaquinol 8  (cytosol)
   Genes: WP_012138378.1

6. Glucose dehydrogenase (ubiquinone-8 as acceptor) (periplasm) (GLCDpp)
   Ubiquinone-8 [cytosol] + D-Glucose [periplasm] + H2O [periplasm] => Ubiquinol-8 [cytosol] + D-Gluconate [periplasm] + H+ [periplasm]
   Genes: WP_012138040.1 or WP_082446199.1

7. L-Lactate dehydrogenase (ubiquinone) (L_LACD2), EC 1.1.2.3
   L-Lactate + Ubiquinone-8 => Pyruvate + Ubiquinol-8  (cytosol)
   Genes: WP_012139117.1 and WP_012139118.1 and WP_012139119.1

8. L-Lactate dehydrogenase (menaquinone) (L_LACD3), EC 1.1.2.3
   L-Lactate + Menaquinone 8 => Menaquinol 8 + Pyruvate  (cytosol)
   Genes: WP_012139117.1 and WP_012139118.1 and WP_012139119.1

9. NADH dehydrogenase (menaquinone-8 & 0 protons) (NADH10)
   H+ + Menaquinone 8 + Nicotinamide adenine dinucleotide - reduced => Menaquinol 8 + Nicotinamide adenine dinucleotide  (cytosol)
   Genes: WP_012138250.1 or WP_012139519.1

10. NADH dehydrogenase (ubiquinone-8 & 3 protons) (NADH16), EC 1.6.5.3
   4 H+ [cytosol] + Nicotinamide adenine dinucleotide - reduced [cytosol] + Ubiquinone-8 [cytosol] => Nicotinamide adenine dinucleotide [cytosol] + Ubiquinol-8 [cytosol] + 3 H+ [extracellular space]
   Genes: WP_012138237.1 and WP_012138238.1 and WP_012138241.1 and WP_012138242.1 and WP_012138243.1 and WP_012138244.1 and WP_012138245.1 and WP_012138246.1 and WP_012138247.1 and WP_012138248.1 and WP_012138249.1 and WP_036191481.1 and WP_082446145.1

11. NADH dehydrogenase (ubiquinone-8 & 3 protons) (periplasm) (NADH16pp), EC 1.6.5.3
   4 H+ [cytosol] + Nicotinamide adenine dinucleotide - reduced [cytosol] + Ubiquinone-8 [cytosol] => Nicotinamide adenine dinucleotide [cytosol] + Ubiquinol-8 [cytosol] + 3 H+ [periplasm]
   Genes: WP_012138237.1 and WP_012138238.1 and WP_012138241.1 and WP_012138242.1 and WP_012138243.1 and WP_012138244.1 and WP_012138245.1 and WP_012138246.1 and WP_012138247.1 and WP_012138248.1 and WP_012138249.1 and WP_036191481.1 and WP_082446145.1

12. NADH dehydrogenase (menaquinone-8 & 3 protons) (periplasm) (NADH17pp), EC 1.6.5.3
   4 H+ [cytosol] + Menaquinone 8 [cytosol] + Nicotinamide adenine dinucleotide - reduced [cytosol] => Menaquinol 8 [cytosol] + Nicotinamide adenine dinucleotide [cytosol] + 3 H+ [periplasm]
   Genes: WP_012138237.1 and WP_012138238.1 and WP_012138241.1 and WP_012138242.1 and WP_012138243.1 and WP_012138244.1 and WP_012138245.1 and WP_012138246.1 and WP_012138247.1 and WP_012138248.1 and WP_012138249.1 and WP_036191481.1 and WP_082446145.1

13. NADH dehydrogenase (ubiquinone-8 ) (NADH5)
   H+ + Nicotinamide adenine dinucleotide - reduced + Ubiquinone-8 => Nicotinamide adenine dinucleotide + Ubiquinol-8  (cytosol)
   Genes: WP_012138250.1

14. NADH dehydrogenase (menaquinone-8 & 2 protons) (NADH7), EC 1.6.5.3
   3 H+ [cytosol] + Menaquinone 8 [cytosol] + Nicotinamide adenine dinucleotide - reduced [cytosol] => Menaquinol 8 [cytosol] + Nicotinamide adenine dinucleotide [cytosol] + 2 H+ [extracellular space]
   Genes: WP_012138237.1 and WP_012138238.1 and WP_012138241.1 and WP_012138242.1 and WP_012138243.1 and WP_012138244.1 and WP_012138245.1 and WP_012138246.1 and WP_012138247.1 and WP_012138248.1 and WP_012138249.1 and WP_036191481.1 and WP_082446145.1

15. NADPH Quinone Reductase (Ubiquinone-8) (NADPHQR2)
   H+ + Nicotinamide adenine dinucleotide phosphate - reduced + Ubiquinone-8 => Nicotinamide adenine dinucleotide phosphate + Ubiquinol-8  (cytosol)
   Genes: WP_012136395.1

16. NADPH Quinone Reductase (Menaquinone-8) (NADPHQR3)
   H+ + Menaquinone 8 + Nicotinamide adenine dinucleotide phosphate - reduced => Menaquinol 8 + Nicotinamide adenine dinucleotide phosphate  (cytosol)
   Genes: WP_012139519.1

17. NAD transhydrogenase (NADTRHD), EC 1.6.1.3
   Nicotinamide adenine dinucleotide + Nicotinamide adenine dinucleotide phosphate - reduced => Nicotinamide adenine dinucleotide - reduced + Nicotinamide adenine dinucleotide phosphate  (cytosol)
   Genes: WP_012136073.1 or WP_012137032.1 or (WP_012137428.1 and WP_012138012.1) or (WP_012138011.1 and WP_012138012.1)

18. Nitrite Reductase (NADH) (NTRIR2x), EC 1.7.1.4
   5 H+ + 3 Nicotinamide adenine dinucleotide - reduced + Nitrite => 2 H2O + 3 Nicotinamide adenine dinucleotide + Ammonium  (cytosol)
   Genes: WP_012138307.1 and WP_012138308.1

19. QRr
   H+ + Nicotinamide adenine dinucleotide phosphate - reduced + Ubiquinone => Nicotinamide adenine dinucleotide phosphate + Ubiquinol  (cytosol)
   Genes: WP_012138435.1

20. Succinate dehydrogenase (irreversible) (SUCDi)
   Ubiquinone-8 + Succinate => Fumarate + Ubiquinol-8  (cytosol)
   Genes: WP_012137312.1 and WP_012137313.1 and WP_012137314.1 and WP_012137315.1

21. NAD(P) transhydrogenase (THD2), EC 1.6.1.1
   Nicotinamide adenine dinucleotide - reduced [cytosol] + Nicotinamide adenine dinucleotide phosphate [cytosol] + 2 H+ [extracellular space] => 2 H+ [cytosol] + Nicotinamide adenine dinucleotide [cytosol] + Nicotinamide adenine dinucleotide phosphate - reduced [cytosol]
   Genes: WP_012138011.1 and WP_012138012.1

22. NAD(P) transhydrogenase (periplasm) (THD2pp), EC 1.6.1.1
   Nicotinamide adenine dinucleotide - reduced [cytosol] + Nicotinamide adenine dinucleotide phosphate [cytosol] + 2 H+ [periplasm] => 2 H+ [cytosol] + Nicotinamide adenine dinucleotide [cytosol] + Nicotinamide adenine dinucleotide phosphate - reduced [cytosol]
   Genes: (WP_012137428.1 and WP_012138012.1) or (WP_012138011.1 and WP_012138012.1)

23. Thioredoxin reductase (NADPH) (TRDR), EC 1.8.1.9
   H+ + Nicotinamide adenine dinucleotide phosphate - reduced + Oxidized thioredoxin => Nicotinamide adenine dinucleotide phosphate + Reduced thioredoxin  (cytosol)
   Genes: WP_012137755.1 or WP_012138036.1 or (WP_012136856.1 and WP_012137755.1) or (WP_012137755.1 and WP_012139190.1)

24. CYO1b
   0.5 O2 + 2 Ferrocytochrome c C42H53FeN8O6S2 => H2O + 2 Ferricytochrome c  (cytosol)
   Genes: WP_012137786.1 and WP_012137787.1 and WP_012137788.1 and WP_012137789.1

25. CYO1 KT (CYO1_KT)
   2 H+ [cytosol] + Ubiquinol-8 [cytosol] + 2 Ferricytochrome c [cytosol] => Ubiquinone-8 [cytosol] + 2 H+ [periplasm] + 2 Ferrocytochrome c C42H53FeN8O6S2 [cytosol]
   Genes: WP_012138997.1 and WP_012138998.1 and WP_012139000.1

26. Glycerol-3-phosphate dehydrogenase (demethylmenaquinone-8) (G3PD7), EC 1.1.99.5
   2-Demethylmenaquinone 8 + Glycerol 3-phosphate => 2-Demethylmenaquinol 8 + Dihydroxyacetone phosphate  (cytosol)
   Genes: WP_012138378.1

27. Trimethylamine N-oxide reductase (demethylmenaquinol 8) (TMAOR2e)
   2-Demethylmenaquinol 8 [cytosol] + H+ [extracellular space] + Trimethylamine N-oxide [extracellular space] => 2-Demethylmenaquinone 8 [cytosol] + H2O [extracellular space] + Trimethylamine [extracellular space]

28. NADH dehydrogenase (demethylmenaquinone-8 & 3 protons) (periplasm) (NADH18pp), EC 1.6.5.3
   2-Demethylmenaquinone 8 [cytosol] + 4 H+ [cytosol] + Nicotinamide adenine dinucleotide - reduced [cytosol] => 2-Demethylmenaquinol 8 [cytosol] + Nicotinamide adenine dinucleotide [cytosol] + 3 H+ [periplasm]
   Genes: WP_012138237.1 and WP_012138238.1 and WP_012138241.1 and WP_012138242.1 and WP_012138243.1 and WP_012138244.1 and WP_012138245.1 and WP_012138246.1 and WP_012138247.1 and WP_012138248.1 and WP_012138249.1 and WP_036191481.1 and WP_082446145.1

29. NADH dehydrogenase (demethylmenaquinone-8 & 2.8 protons) (NADH8), EC 1.6.5.3
   2-Demethylmenaquinone 8 [cytosol] + 3.8 H+ [cytosol] + Nicotinamide adenine dinucleotide - reduced [cytosol] => 2-Demethylmenaquinol 8 [cytosol] + Nicotinamide adenine dinucleotide [cytosol] + 2.8 H+ [extracellular space]
   Genes: WP_012138237.1 and WP_012138238.1 and WP_012138241.1 and WP_012138242.1 and WP_012138243.1 and WP_012138244.1 and WP_012138245.1 and WP_012138246.1 and WP_012138247.1 and WP_012138248.1 and WP_012138249.1 and WP_036191481.1 and WP_082446145.1

30. NADH dehydrogenase (demethylmenaquinone-8 & 0 protons) (NADH9)
   2-Demethylmenaquinone 8 + H+ + Nicotinamide adenine dinucleotide - reduced => 2-Demethylmenaquinol 8 + Nicotinamide adenine dinucleotide  (cytosol)
   Genes: WP_012138250.1

Genes: WP_012138082.1, WP_012138083.1, WP_012138084.1, WP_012138085.1, WP_012138086.1, WP_012138088.1, WP_012138089.1, WP_036191256.1, WP_012137786.1, WP_012137787.1, WP_012137788.1, WP_012137789.1, WP_012138997.1, WP_012138998.1, WP_012139000.1, WP_012137512.1, WP_012137513.1, WP_012139282.1, WP_012137819.1, WP_012138378.1, WP_012138040.1, WP_082446199.1, WP_012139117.1, WP_012139118.1, WP_012139119.1, WP_012138250.1, WP_012139519.1, WP_012138237.1, WP_012138238.1, WP_012138241.1, WP_012138242.1, WP_012138243.1, WP_012138244.1, WP_012138245.1, WP_012138246.1, WP_012138247.1, WP_012138248.1, WP_012138249.1, WP_036191481.1, WP_082446145.1, WP_012136395.1, WP_012136073.1, WP_012137032.1, WP_012137428.1, WP_012138012.1, WP_012138011.1, WP_012138307.1, WP_012138308.1, WP_012138435.1, WP_012137312.1, WP_012137313.1, WP_012137314.1, WP_012137315.1, WP_012137755.1, WP_012138036.1, WP_012136856.1, WP_012139190.1